Organism: Antrodiella citrinella. Proteins placed by automatic annotation (unreviewed entries).

Sub-pathway: (R)-mevalonate from acetyl-CoA
Step 3 of 3: hydroxymethylglutaryl-CoA reductase (NADPH) (EC 1.1.1.34). Genes: EUX98_g3993 (A0A4S4MX97)
  (R)-mevalonate + 2 NADP(+) + CoA = (3S)-3-hydroxy-3-methylglutaryl-CoA + 2 NADPH + 2 H(+) [RHEA:15989]

Pathway: (R)-mevalonate biosynthesis (metabolic intermediate biosynthesis) in Antrodiella citrinella.
